A KEGG organism pathway
Organism: Sorghum bicolor (sorghum) (Eukaryotes > Plants > Monocots > Grass family)
Genes are placed on KEGG's reference pathway by orthology. The organism may not use every step.

## Reactions
* Dopamine => 3,4-Dihydroxyphenylacetaldehyde. Dopamine + H2O + Oxygen <=> 3,4-Dihydroxyphenylacetaldehyde + Ammonia + Hydrogen peroxide (R04300, EC 1.4.3.21). Catalysed by primary-amine oxidase: 8056374, 8063333, 8068603, 8069427, 8073581, 8081828.
* L-Tyrosine => 3,4-Dihydroxy-L-phenylalanine. Oxygen + 2 L-Tyrosine <=> 2 3,4-Dihydroxy-L-phenylalanine (R00031, EC 1.10.3.1). Catalysed by polyphenol oxidase: 8054733, 8056609, 8057594, 8067652, 8071138, 8071139, 8071140, 8079268.
* 3,4-Dihydroxy-L-phenylalanine => Dopamine. 3,4-Dihydroxy-L-phenylalanine <=> Dopamine + CO2 (R02080, EC 4.1.1.28). Catalysed by aromatic-L-amino-acid/L-tryptophan decarboxylase: 8057946, 8067546, 8067812, 8067813, 8072417, 8072418.
* L-Tyrosine => 3-(4-Hydroxyphenyl)pyruvate. L-Tyrosine + 2-Oxoglutarate <=> 3-(4-Hydroxyphenyl)pyruvate + L-Glutamate (R00734, EC 2.6.1.1, 2.6.1.5). Catalysed by aspartate aminotransferase, chloroplastic: 110434826; tyrosine aminotransferase: 110435496, 110435653, 8055490, 8058608, 8059342, 8078226; aspartate aminotransferase, cytoplasmic: 110433801; aspartate aminotransferase, mitochondrial: 110435098; bifunctional aspartate aminotransferase and glutamate/aspartate-prephenate aminotransferase: 8062394, 8077154.
* L-Tyrosine => Tyramine. L-Tyrosine <=> Tyramine + CO2 (R00736, EC 4.1.1.28). Catalysed by aromatic-L-amino-acid/L-tryptophan decarboxylase: 8057946, 8067546, 8067812, 8067813, 8072417, 8072418.

Name of this pathway: Isoquinoline alkaloid biosynthesis - Sorghum bicolor (sorghum)
KEGG pathway sbi00950
Class: Metabolism > Biosynthesis of other secondary metabolites

Isoquinoline alkaloids are tyrosine-derived plant alkaloids with an isoquinoline skeleton. Among them benzylisoquinoline alkaloids form an important group with potent pharmacological activity, including analgesic compounds of morphine and codeine, and anti-infective agents of berberine, palmatine, and magnoflorine. Biosynthesis of isoquinoline alkaloids proceeds via decarboxylation of tyrosine or DOPA to yield dopamine, which together with 4-hydroxyphenylacetaldehyde, an aldehyde derived from tyrosine, is converted to reticuline, an important precursor of various benzylisoquinoline alkaloids.
